Teichoic acid biosynthesis - Zhouia spongiae
KEGG pathway zsp00552
Organism: Zhouia spongiae (Prokaryotes > Bacteria > Bacteroidota > Zhouia)
The steps and any description are KEGG's general ones. This genome's genes are matched to them by orthology.
Class: Metabolism > Glycan biosynthesis and metabolism

Teichoic acids (TAs) are a class of cell surface glycopolymers found in the cell wall of Gram-positive bacteria. They are anionic polymers consisting of glycerol phosphate (GroP) or ribitol phosphate (RboP) repeat units linked by phosphodiester bonds. There are two types of teichoic acids: wall teichoic acid (WTA), which is attached to peptidoglycan by a disaccharide linkage unit, and lipoteichoic acid (LTA), which is attached to the plasma membrane by the Glc-DAG anchor. The repat units of both WTA and LTA may further be modified by glycosyl residues and/or D-alanine esters, generating structural variations.

Reactions
* di-trans,poly-cis-Undecaprenyl diphosphate => di-trans,poly-cis-Undecaprenyl phosphate. di-trans,poly-cis-Undecaprenyl diphosphate + H2O <=> di-trans,poly-cis-Undecaprenyl phosphate + Orthophosphate (R05627, EC 3.6.1.27). Catalysed by undecaprenyl-diphosphatase: MQE36_03940; undecaprenyl-diphosphatase: MQE36_09640, MQE36_10850.

Compounds on the reference map, across all species
UDP-N-acetyl-alpha-D-glucosamine; Choline; D-Alanine; CDP-choline; Phosphatidylglycerol; CDP-glycerol; Choline phosphate; 1,2-Diacyl-sn-glycerol; CDP-ribitol; di-trans,poly-cis-Undecaprenyl diphosphate; UDP-2-acetamido-4-dehydro-2,6-dideoxyglucose; di-trans,poly-cis-Undecaprenyl phosphate; N-Acetyl-beta-D-mannosaminyl-(1->4)-N-acetyl-alpha-D-glucosaminyl-diphospho-ditrans,octacis-undecaprenol; UDP-D-glucose; UDP-D-galactose; UDP-N-acetyl-D-glucosamine; UDP-N-acetyl-D-galactosamine; UDP-N-acetyl-D-mannosamine; beta-GlcNAc-P-undecaprenol; N-Acetyl-alpha-D-glucosaminyl-diphospho-ditrans,octacis-undecaprenol; 4-O-[(2R)-1-Glycerophospho]-N-acetyl-beta-D-mannosaminyl-(1->4)-N-acetyl-alpha-D-glucosaminyl-diphospho-ditrans,octacis-undecaprenol; PolyGroP-WTA; alpha-Glycosylated WTA; Und-PP-GlcNAc-ManNAc-GroP-RboP; PolyRboP-WTA; beta-Glycosylated WTA; (Ala)1 (Glc)1 (GlcNAc)1 (Gro)1 (ManNAc)1 (Rib-ol)2 (*)1 (P)3 (PP-Und)1; (GlcNAc)1 (Gro)2 (ManNAc)1 (P)2 (PP-Und)1; (GlcNAc)1 (Gro)2 (ManNAc)1 (Rib-ol)1 (*)1 (P)3 (PP-Und)1; alpha-O-GlcNAcylated WTA; (Ala)1 (GlcNAc)2 (Gro)2 (ManNAc)1 (Rib-ol)1 (*)1 (P)3 (PP-Und)1; beta-O-GlcNAcylated WTA; (Ala)1 (GlcNAc)2 (Gro)2 (ManNAc)1 (Rib-ol)1 (*)1 (P)3 (PP-Und)1; (GlcNAc)2 (Gro)2 (ManNAc)1 (Rib-ol)1 (*)1 (P)3 (PP-Und)1; (Ala)1 (GlcNAc)2 (Gro)2 (ManNAc)1 (Rib-ol)1 (*)1 (P)3 (PP-Und)1; (Ala)1 (Glc)1 (GlcNAc)1 (Gro)2 (ManNAc)1 (*)1 (P)2 (PP-Und)1; beta-Glc-DAG; Glc2-DAG; GroP-Glc2DAG; Polyglycerolphosphate lipoteichoic acid; (DAG)1 (Glc)2 (GlcNAc)1 (Gro)2 (*)1 (P)2; (Ala)1 (DAG)1 (Glc)2 (GlcNAc)1 (Gro)2 (*)1 (P)2; alpha-Glc-DAG; GalGlc-DAG; GroP-Gal-Glc-DAG; Polyglycerolphosphate lipoteichoic acid; Und-P-Gal; (DAG)1 (Gal)2 (Glc)1 (Gro)2 (*)1 (P)2; (Ala)1 (DAG)1 (Gal)2 (Glc)1 (Gro)2 (*)1 (P)2; UDP-AATGal; (FucNAc4N)1 (PP-Und)1; (FucNAc4N)1 (Glc)1 (PP-Und)1; (FucNAc4N)1 (Glc)1 (Rib-ol)1 (P)1 (PP-Und)1; (FucNAc4N)1 (GalNAc)1 (Glc)1 (Rib-ol)1 (P)1 (PP-Und)1; (FucNAc4N)1 (GalNAc)2 (Glc)1 (Rib-ol)1 (P)1 (PP-Und)1; (Cho)1 (FucNAc4N)1 (GalNAc)2 (Glc)1 (Rib-ol)1 (P)2 (PP-Und)1; (Cho)2 (FucNAc4N)1 (GalNAc)2 (Glc)1 (Rib-ol)1 (P)3 (PP-Und)1; (Cho)4 (FucNAc4N)2 (GalNAc)4 (Glc)2 (Rib-ol)2 (*)1 (P)6 (PP-Und)1; (Cho)4 (DAG)1 (FucNAc4N)2 (GalNAc)4 (Glc)3 (Rib-ol)2 (*)1 (P)6

Related pathways
* Glycerolipid metabolism; Terpenoid backbone biosynthesis
